# Oxidative phosphorylation - Streptococcus iners
KEGG pathway sins00190
Organism: Streptococcus iners (Prokaryotes > Bacteria > Bacilli > Streptococcus)
The steps and any description are KEGG's general ones. This genome's genes are matched to them by orthology.
Only part of this genome's gene assignments is listed here.
Class: Metabolism > Energy metabolism

## Genes
atpB (PW252_07655): F-type H+-transporting ATPase subunit a [K02108]
atpF (PW252_07650): F-type H+-transporting ATPase subunit b [K02109]
atpA (PW252_07640): F-type H+/Na+-transporting ATPase subunit alpha [K02111; EC 7.1.2.2, 7.2.2.1]
atpD (PW252_07630): F-type H+/Na+-transporting ATPase subunit beta [K02112; EC 7.1.2.2, 7.2.2.1]
PW252_07625: F0F1 ATP synthase subunit epsilon [K02114]

## Modules complete in this genome
F-type ATPase, prokaryotes and chloroplasts (M00157)
